Isopentenyl diphosphate biosynthesis via mevalonate pathway in Gossypium gossypioides

Class: Isoprenoid biosynthesis. Proteins placed by automatic annotation (unreviewed entries).

Sub-pathway: isopentenyl diphosphate from (R)-mevalonate
Step 1 of 3: mevalonate kinase (EC 2.7.1.36). Genes: Gogos_015537 (A0A7J9C230), Gogos_015749 (A0A7J9C2R5)
  (R)-mevalonate + ATP = (R)-5-phosphomevalonate + ADP + H(+) [RHEA:17065]

Not placed at a step:
Other members. Genes: Gogos_012709 (A0A7J9BTA3), Gogos_006864 (A0A7J9C718)
